# eptifibatide pharmacodynamics pathway

Organism: Rattus rattus
Source: Rat Genome Database Pathway Ontology annotations
Evidence codes: ISO sequence orthology

The pathway of eftifibatide-interaction and of the biochemical or physiological responses to drug. The platelet aggregation inhibitor belongs to glycoprotein IIb/IIIa inhibitor class. Genetic variations can cause differences in the response of the organism to the drug.

Genes annotated directly (1):
- Itga2b (integrin subunit alpha 2b): ISO from SMPDB

Identifier: PW:0002057
Parent terms: is a eptifibatide drug pathway
